MapMan bin: Multi-process regulation > phosphatidylinositol and inositol phosphate system > biosynthesis > lyso-phosphatidylinositol acyltransferase (LPIAT)
Species: Schrenkiella parvula
Database: MapMan bin assignment (PLAZA 5.0)
Identifier: 27.5.1.2
Parent bin: Multi-process regulation > phosphatidylinositol and inositol phosphate system > biosynthesis

Genes assigned to this bin (1):
- Sp3g04340
